Tetrahydrofolate biosynthesis in Halosaccharopolyspora lacisalsi

Class: Cofactor biosynthesis. Proteins placed by automatic annotation (unreviewed entries).

Sub-pathway: 2-amino-4-hydroxy-6-hydroxymethyl-7,8-dihydropteridine diphosphate from 7,8-dihydroneopterin triphosphate
Step 3 of 4: dihydroneopterin aldolase (EC 4.1.2.25). Genes: FHX42_003944 (A0A839E436)
  7,8-dihydroneopterin = 6-hydroxymethyl-7,8-dihydropterin + glycolaldehyde [RHEA:10540]
Step 4 of 4: 2-amino-4-hydroxy-6-hydroxymethyldihydropteridine diphosphokinase (EC 2.7.6.3). Genes: FHX42_003945 (A0A839E1Z0)
  6-hydroxymethyl-7,8-dihydropterin + ATP = (7,8-dihydropterin-6-yl)methyl diphosphate + AMP + H(+) [RHEA:11412]

Sub-pathway: 7,8-dihydrofolate from 2-amino-4-hydroxy-6-hydroxymethyl-7,8-dihydropteridine diphosphate and 4-aminobenzoate
Step 1 of 2: dihydropteroate synthase (EC 2.5.1.15). Genes: FHX42_003943 (A0A839DYK2)
  (7,8-dihydropterin-6-yl)methyl diphosphate + 4-aminobenzoate = 7,8-dihydropteroate + diphosphate [RHEA:19949]

Not placed at a step:
Other members. Genes: FHX42_003866 (A0A839E065)
